1,4-dihydroxy-2-naphthoate biosynthesis in Limnobaculum zhutongyuii

Class: Quinol/quinone metabolism. Proteins placed by automatic annotation (unreviewed entries).

Sub-pathway: 1,4-dihydroxy-2-naphthoate from chorismate
Step 1 of 7: isochorismate synthase (EC 5.4.4.2). Genes: menF (EKN56_05705, A0A411WID1)
  chorismate = isochorismate [RHEA:18985]
Step 2 of 7: 2-succinyl-5-enolpyruvyl-6-hydroxy-3-cyclohexene-1-carboxylic-acid synthase (EC 2.2.1.9). Genes: menD (EKN56_05665, A0A411WIC1)
  isochorismate + 2-oxoglutarate + H(+) = 5-enolpyruvoyl-6-hydroxy-2-succinyl-cyclohex-3-ene-1-carboxylate + CO2 [RHEA:25593]
Step 3 of 7: 2-succinyl-6-hydroxy-2,4-cyclohexadiene-1-carboxylate synthase (EC 4.2.99.20). Genes: menH (EKN56_05660, A0A411WIC0)
  5-enolpyruvoyl-6-hydroxy-2-succinyl-cyclohex-3-ene-1-carboxylate = (1R,6R)-6-hydroxy-2-succinyl-cyclohexa-2,4-diene-1-carboxylate + pyruvate [RHEA:25597]
Step 4 of 7: o-succinylbenzoate synthase (EC 4.2.1.113). Genes: menC (EKN56_05650, A0A411WIC3)
  (1R,6R)-6-hydroxy-2-succinyl-cyclohexa-2,4-diene-1-carboxylate = 2-succinylbenzoate + H2O [RHEA:10196]
Step 6 of 7: 1,4-dihydroxy-2-naphthoyl-CoA synthase (EC 4.1.3.36). Genes: menB (EKN56_05655, A0A411WIB9)
  2-succinylbenzoyl-CoA + H(+) = 1,4-dihydroxy-2-naphthoyl-CoA + H2O [RHEA:26562]
